EMBL GEMs Runella zeae DSM 19591: Transport, Inner Membrane
Organism: Runella zeae DSM 19591
89 reactions and 37 genes.
The model file names no subsystems; reactions are grouped by the subsystem or pathway that their identifiers have in BiGG, VMH, KEGG or MetaCyc, so a group may be only a fragment of its pathway.

1. 2DHGLCNkt tpp (2DHGLCNkt_tpp)
   H+ [periplasm] + 2-Dehydro-D-gluconate [periplasm] -> H+ [cytosol] + 2-Dehydro-D-gluconate [cytosol]
   Genes: WP_028666674.1

2. 3OXOADPt LPAREN pp RPAREN (3OXOADPt_pp)
   H+ [periplasm] + 3-Oxoadipate [periplasm] <-> H+ [cytosol] + 3-Oxoadipate [cytosol]
   Genes: WP_028667060.1

3. 4 hydroxyphenylacetate transport in via proton symport periplasm (4HOXPACt2pp)
   H+ [periplasm] + 4-Hydroxyphenylacetate [periplasm] -> H+ [cytosol] + 4-Hydroxyphenylacetate [cytosol]
   Genes: WP_037328192.1 or WP_051210899.1

4. 4-hydroxy-L-threonine transport (4HTHRtrpp)
   H+ [periplasm] + 4-Hydroxy-L-threonine [periplasm] <-> 4-Hydroxy-L-threonine [cytosol] + H+ [cytosol]

5. 5-Dehydro-D-gluconate transport via proton symport, reversible (periplasm) (5DGLCNt2rpp)
   5-Dehydro-D-gluconate [periplasm] + H+ [periplasm] <-> 5-Dehydro-D-gluconate [cytosol] + H+ [cytosol]
   Genes: WP_028666264.1

6. Adenine transport via proton symport (reversible) (periplasm) (ADEt2rpp)
   Adenine [periplasm] + H+ [periplasm] <-> Adenine [cytosol] + H+ [cytosol]
   Genes: WP_028668462.1

7. 2-oxoglutarate reversible transport via symport (periplasm) (AKGt2rpp)
   2-Oxoglutarate [periplasm] + H+ [periplasm] <-> 2-Oxoglutarate [cytosol] + H+ [cytosol]
   Genes: WP_028667060.1

8. Arsenite transporter via sodium antiport (periplasm) (ASO3t4pp)
   Arsenite [cytosol] + Sodium [periplasm] -> Sodium [cytosol] + Arsenite [periplasm]
   Genes: WP_028664790.1

9. L-aspartate transport in via proton symport (periplasm) (ASPt2pp)
   L-Aspartate [periplasm] + H+ [periplasm] -> L-Aspartate [cytosol] + H+ [cytosol]
   Genes: WP_028667136.1

10. Butanol transport via proton symport (periplasm) (BTOHt2rpp)
   H+ [periplasm] + Butanol [periplasm] <-> H+ [cytosol] + Butanol [cytosol]

11. Butyrate transport via proton symport, reversible (periplasm) (BUTt2rpp)
   Butyrate (n-C4:0) [periplasm] + H+ [periplasm] <-> Butyrate (n-C4:0) [cytosol] + H+ [cytosol]

12. Benzoate transport in via proton symport (periplasm) (BZt1pp)
   H+ [periplasm] + Benzoate [periplasm] -> H+ [cytosol] + Benzoate [cytosol]
   Genes: WP_063828402.1

13. Citrate transport out via proton antiport (periplasm) (CITt3pp)
   Citrate [cytosol] + H+ [periplasm] -> H+ [cytosol] + Citrate [periplasm]

14. CO2 transporter via diffusion (periplasm) (CO2tpp)
   CO2 [periplasm] <-> CO2 [cytosol]
   Genes: none (spontaneous)

15. L-carnitine outward transport (H+ antiport) (CRNt2rpp)
   L-Carnitine [periplasm] + H+ [periplasm] <-> L-Carnitine [cytosol] + H+ [cytosol]
   Genes: WP_028667060.1

16. Crotonobetaine transport via ABC system (periplasm) (CTBTabcpp)
   ATP [cytosol] + H2O [cytosol] + Crotonobetaine [periplasm] -> ADP [cytosol] + Crotonobetaine [cytosol] + H+ [cytosol] + Phosphate [cytosol]

17. Cronobetaine outward transport (H+ antiport) (CTBTt2rpp)
   Crotonobetaine [periplasm] + H+ [periplasm] <-> Crotonobetaine [cytosol] + H+ [cytosol]
   Genes: WP_028667060.1

18. L-cysteine export via facilitated transport (CYStpp)
   L-Cysteine [cytosol] -> L-Cysteine [periplasm]
   Genes: WP_028664052.1 or WP_028667675.1

19. D-alanine transport in via proton symport (periplasm) (DALAt2pp)
   D-Alanine [periplasm] + H+ [periplasm] -> D-Alanine [cytosol] + H+ [cytosol]

20. D-arabinose transport via proton antiport (periplasm) (DARBt3ipp)
   H+ [periplasm] + D Arabinose [cytosol] -> H+ [cytosol] + D Arabinose [periplasm]
   Genes: WP_028667164.1 or WP_051211173.1

21. Ethanol reversible transport via diffusion (periplasm) (ETOHtrpp)
   Ethanol [periplasm] <-> Ethanol [cytosol]
   Genes: none (spontaneous)

22. Iron (II) transport via ABC system (GTP) (periplasm) (FE2Gabcpp)
   GTP [cytosol] + H2O [cytosol] + Fe2+ [periplasm] -> Fe2+ [cytosol] + GDP [cytosol] + H+ [cytosol] + Phosphate [cytosol]
   Genes: WP_028665840.1

23. Iron (III) transport via ABC system (GTP) (periplasm) (FE3Gabcpp)
   GTP [cytosol] + H2O [cytosol] + Fe3+ [periplasm] -> Fe3+ [cytosol] + GDP [cytosol] + H+ [cytosol] + Phosphate [cytosol]
   Genes: WP_028665840.1

24. L-fucose transport via proton symport (periplasm) (FUCtpp)
   L-Fucose [periplasm] + H+ [periplasm] <-> L-Fucose [cytosol] + H+ [cytosol]
   Genes: WP_028665812.1 or WP_037326484.1

25. Sn-glycerol-3-phosphoethanolamine transport via ABC system (periplasm) (G3PEabcpp)
   ATP [cytosol] + H2O [cytosol] + Sn-Glycero-3-phosphoethanolamine [periplasm] -> ADP [cytosol] + Sn-Glycero-3-phosphoethanolamine [cytosol] + H+ [cytosol] + Phosphate [cytosol]

26. Sn-glycerol-3-phosphoglycerol transport via ABC system (periplasm) (G3PGabcpp)
   ATP [cytosol] + H2O [cytosol] + Glycerophosphoglycerol [periplasm] -> ADP [cytosol] + Glycerophosphoglycerol [cytosol] + H+ [cytosol] + Phosphate [cytosol]

27. L-galactonate transport via proton symport (periplasm) (GALCTNLt2pp)
   L-Galactonate [periplasm] + H+ [periplasm] -> L-Galactonate [cytosol] + H+ [cytosol]
   Genes: WP_037328192.1

28. D-galacturonate transport via proton symport, reversible (periplasm) (GALURt2rpp)
   D-Galacturonate [periplasm] + H+ [periplasm] <-> D-Galacturonate [cytosol] + H+ [cytosol]
   Genes: WP_028665026.1 or WP_028667282.1

29. D-gluconate transport via proton symport, reversible (periplasm) (GLCNt2rpp)
   D-Gluconate [periplasm] + H+ [periplasm] <-> D-Gluconate [cytosol] + H+ [cytosol]
   Genes: WP_028665734.1 or WP_028666264.1 or WP_028668284.1

30. D-glucuronate transport via proton symport, reversible (periplasm) (GLCURt2rpp)
   D-Glucuronate [periplasm] + H+ [periplasm] <-> D-Glucuronate [cytosol] + H+ [cytosol]
   Genes: WP_028665026.1 or WP_028667282.1

31. L-glutamate transport via proton symport, reversible (periplasm) (GLUt2rpp)
   L-Glutamate [periplasm] + H+ [periplasm] <-> L-Glutamate [cytosol] + H+ [cytosol]
   Genes: WP_028667136.1

32. Glycerol-3-phosphate : phosphate antiporter (periplasm) (GLYC3Pt6pp)
   Phosphate [cytosol] + Glycerol 3-phosphate [periplasm] -> Glycerol 3-phosphate [cytosol] + Phosphate [periplasm]

33. Glycerol transport via channel (periplasm) (GLYCtpp)
   Glycerol [cytosol] <-> Glycerol [periplasm]
   Genes: none (spontaneous)

34. Glutathione export via ABC system (cytoplasm to periplasm) (GTHRDabc2pp)
   ATP [cytosol] + Reduced glutathione [cytosol] + H2O [cytosol] -> ADP [cytosol] + H+ [cytosol] + Phosphate [cytosol] + Reduced glutathione [periplasm]
   Genes: WP_037326721.1 or (WP_028667091.1 and WP_028669024.1)

35. H2O transport via diffusion (periplasm) (H2Otpp)
   H2O [periplasm] <-> H2O [cytosol]
   Genes: none (spontaneous)

36. Hydrogen transport diffusion (periplasm) (H2tpp)
   H2 [periplasm] <-> H2 [cytosol]
   Genes: none (spontaneous)

37. L-idonate transport via proton symport, reversible (periplasm) (IDONt2rpp), EC 3.6.3
   H+ [periplasm] + L-Idonate [periplasm] <-> H+ [cytosol] + L-Idonate [cytosol]
   Genes: WP_028666264.1

38. Na+/myo-inositol symporter (periplasm) (INOSTt4pp)
   Myo-Inositol [periplasm] + Sodium [periplasm] -> Myo-Inositol [cytosol] + Sodium [cytosol]
   Genes: WP_028663481.1

39. KDO(2)-lipid IV A transport via ABC system (periplasm) (K2L4Aabcpp)
   ATP [cytosol] + H2O [cytosol] + KDO(2)-lipid IV(A) [cytosol] -> ADP [cytosol] + H+ [cytosol] + Phosphate [cytosol] + KDO(2)-lipid IV(A) [periplasm]
   Genes: WP_028667036.1 or WP_028668041.1

40. L-alanyl-D-glutamate transport in via proton symport (periplasm) (LALADGLUtpp)
   L-alanine-D-glutamate [periplasm] + H+ [periplasm] -> L-alanine-D-glutamate [cytosol] + H+ [cytosol]
   Genes: WP_028668326.1

41. L-alanyl-L-glutamate transport in via proton symport (periplasm) (LALALGLUtpp)
   L-alanine-L-glutamate [periplasm] + H+ [periplasm] -> L-alanine-L-glutamate [cytosol] + H+ [cytosol]
   Genes: WP_028668326.1

42. L-lysine transport out via proton antiport (cytoplasm to periplasm) (LYSt3pp)
   L-Lysine [cytosol] + H+ [periplasm] -> H+ [cytosol] + L-Lysine [periplasm]
   Genes: WP_028667737.1

43. L-Lyxose transport via proton symport (periplasm) (LYXt2pp)
   H+ [periplasm] + L-Lyxose [periplasm] -> H+ [cytosol] + L-Lyxose [cytosol]
   Genes: WP_028663853.1

44. Methanol reversible transport via diffusion (periplasm) (MEOHtrpp)
   Methanol [periplasm] <-> Methanol [cytosol]
   Genes: none (spontaneous)

45. Ammonium transport out via K+ antiport (periplasm) (NH4t4pp)
   Potassium [cytosol] + Ammonium [periplasm] -> Ammonium [cytosol] + Potassium [periplasm]
   Genes: WP_028664642.1

46. Oxalate:Formate antiporter (periplasm) (OXFOt4pp)
   Formate [cytosol] + Oxalate [periplasm] <-> Oxalate [cytosol] + Formate [periplasm]

47. Phosphatidate transport via ABC system (n-C12:0, periplasm) (PA120abcpp)
   ATP [cytosol] + H2O [cytosol] + 1,2-didodecanoyl-sn-glycerol 3-phosphate [cytosol] -> ADP [cytosol] + H+ [cytosol] + Phosphate [cytosol] + 1,2-didodecanoyl-sn-glycerol 3-phosphate [periplasm]
   Genes: WP_028667036.1 or WP_028668041.1

48. Phosphatidate transport via ABC system (n-C14:0, periplasm) (PA140abcpp)
   ATP [cytosol] + H2O [cytosol] + 1,2-ditetradecanoyl-sn-glycerol 3-phosphate [cytosol] -> ADP [cytosol] + H+ [cytosol] + Phosphate [cytosol] + 1,2-ditetradecanoyl-sn-glycerol 3-phosphate [periplasm]
   Genes: WP_028667036.1 or WP_028668041.1

49. Phosphatidate transport via ABC system (n-C14:1, periplasm) (PA141abcpp)
   ATP [cytosol] + H2O [cytosol] + 1,2-ditetradec-7-enoyl-sn-glycerol 3-phosphate [cytosol] -> ADP [cytosol] + H+ [cytosol] + Phosphate [cytosol] + 1,2-ditetradec-7-enoyl-sn-glycerol 3-phosphate [periplasm]
   Genes: WP_028667036.1 or WP_028668041.1

50. Phosphatidate transport via ABC system (n-C16:0, periplasm) (PA160abcpp)
   ATP [cytosol] + H2O [cytosol] + 1,2-dihexadecanoyl-sn-glycerol 3-phosphate [cytosol] -> ADP [cytosol] + H+ [cytosol] + Phosphate [cytosol] + 1,2-dihexadecanoyl-sn-glycerol 3-phosphate [periplasm]
   Genes: WP_028667036.1 or WP_028668041.1

51. Phosphatidate transport via ABC system (n-C16:1, periplasm) (PA161abcpp)
   ATP [cytosol] + H2O [cytosol] + 1,2-dihexadec-9-enoyl-sn-glycerol 3-phosphate [cytosol] -> ADP [cytosol] + H+ [cytosol] + Phosphate [cytosol] + 1,2-dihexadec-9-enoyl-sn-glycerol 3-phosphate [periplasm]
   Genes: WP_028667036.1 or WP_028668041.1

52. Phosphatidate transport via ABC system (n-C18:0, periplasm) (PA180abcpp)
   ATP [cytosol] + H2O [cytosol] + 1,2-dioctadecanoyl-sn-glycerol 3-phosphate [cytosol] -> ADP [cytosol] + H+ [cytosol] + Phosphate [cytosol] + 1,2-dioctadecanoyl-sn-glycerol 3-phosphate [periplasm]
   Genes: WP_028667036.1 or WP_028668041.1

53. Phosphatidate transport via ABC system (n-C18:1, periplasm) (PA181abcpp)
   ATP [cytosol] + H2O [cytosol] + 1,2-dioctadec-11-enoyl-sn-glycerol 3-phosphate [cytosol] -> ADP [cytosol] + H+ [cytosol] + Phosphate [cytosol] + 1,2-dioctadec-11-enoyl-sn-glycerol 3-phosphate [periplasm]
   Genes: WP_028667036.1 or WP_028668041.1

54. Phenylacetic acid transport via sodium symport MSF (PACt3)
   Sodium [periplasm] + Phenylacetic acid [periplasm] <-> Sodium [cytosol] + Phenylacetic acid [cytosol]

55. Phosphatidylethanolamine transport via ABC system (n-C12:0, periplasm) (PE120abcpp)
   ATP [cytosol] + H2O [cytosol] + Phosphatidylethanolamine (didodecanoyl, n-C12:0) [cytosol] -> ADP [cytosol] + H+ [cytosol] + Phosphate [cytosol] + Phosphatidylethanolamine (didodecanoyl, n-C12:0) [periplasm]
   Genes: WP_028667036.1 or WP_028668041.1

56. Phosphatidylethanolamine transport via ABC system (n-C14:0, periplasm) (PE140abcpp)
   ATP [cytosol] + H2O [cytosol] + Phosphatidylethanolamine (ditetradecanoyl, n-C14:0) [cytosol] -> ADP [cytosol] + H+ [cytosol] + Phosphate [cytosol] + Phosphatidylethanolamine (ditetradecanoyl, n-C14:0) [periplasm]
   Genes: WP_028667036.1 or WP_028668041.1

57. Phosphatidylethanolamine transport via ABC system (n-C14:1, periplasm) (PE141abcpp)
   ATP [cytosol] + H2O [cytosol] + Phosphatidylethanolamine (ditetradec-7-enoyl, n-C14:1) [cytosol] -> ADP [cytosol] + H+ [cytosol] + Phosphate [cytosol] + Phosphatidylethanolamine (ditetradec-7-enoyl, n-C14:1) [periplasm]
   Genes: WP_028667036.1 or WP_028668041.1

58. Phosphatidylethanolamine transport via ABC system (n-C16:0, periplasm) (PE160abcpp)
   ATP [cytosol] + H2O [cytosol] + Phosphatidylethanolamine (dihexadecanoyl, n-C16:0) [cytosol] -> ADP [cytosol] + H+ [cytosol] + Phosphate [cytosol] + Phosphatidylethanolamine (dihexadecanoyl, n-C16:0) [periplasm]
   Genes: WP_028667036.1 or WP_028668041.1

59. Phosphatidylethanolamine transport via ABC system (n-C16:1, periplasm) (PE161abcpp)
   ATP [cytosol] + H2O [cytosol] + Phosphatidylethanolamine (dihexadec-9enoyl, n-C16:1) [cytosol] -> ADP [cytosol] + H+ [cytosol] + Phosphate [cytosol] + Phosphatidylethanolamine (dihexadec-9enoyl, n-C16:1) [periplasm]
   Genes: WP_028667036.1 or WP_028668041.1

60. Phosphatidylethanolamine transport via ABC system (n-C18:0, periplasm) (PE180abcpp)
   ATP [cytosol] + H2O [cytosol] + Phosphatidylethanolamine (dioctadecanoyl, n-C18:0) [cytosol] -> ADP [cytosol] + H+ [cytosol] + Phosphate [cytosol] + Phosphatidylethanolamine (dioctadecanoyl, n-C18:0) [periplasm]
   Genes: WP_028667036.1 or WP_028668041.1

61. Phosphatidylethanolamine transport via ABC system (n-C18:1, periplasm) (PE181abcpp)
   ATP [cytosol] + H2O [cytosol] + Phosphatidylethanolamine (dioctadec-11-enoyl, n-C18:1) [cytosol] -> ADP [cytosol] + H+ [cytosol] + Phosphate [cytosol] + Phosphatidylethanolamine (dioctadec-11-enoyl, n-C18:1) [periplasm]
   Genes: WP_028667036.1 or WP_028668041.1

62. Phosphatidylglycerol transport via ABC system (n-C12:0, periplasm) (PG120abcpp)
   ATP [cytosol] + H2O [cytosol] + Phosphatidylglycerol (didodecanoyl, n-C12:0) [cytosol] -> ADP [cytosol] + H+ [cytosol] + Phosphate [cytosol] + Phosphatidylglycerol (didodecanoyl, n-C12:0) [periplasm]
   Genes: WP_028667036.1 or WP_028668041.1

63. Phosphatidylglycerol transport via ABC system (n-C14:0, periplasm) (PG140abcpp)
   ATP [cytosol] + H2O [cytosol] + Phosphatidylglycerol (ditetradecanoyl, n-C14:0) [cytosol] -> ADP [cytosol] + H+ [cytosol] + Phosphate [cytosol] + Phosphatidylglycerol (ditetradecanoyl, n-C14:0) [periplasm]
   Genes: WP_028667036.1 or WP_028668041.1

64. Phosphatidylglycerol transport via ABC system (n-C14:1, periplasm) (PG141abcpp)
   ATP [cytosol] + H2O [cytosol] + Phosphatidylglycerol (ditetradec-7-enoyl, n-C14:1) [cytosol] -> ADP [cytosol] + H+ [cytosol] + Phosphate [cytosol] + Phosphatidylglycerol (ditetradec-7-enoyl, n-C14:1) [periplasm]
   Genes: WP_028667036.1 or WP_028668041.1

65. Phosphatidylglycerol transport via ABC system (n-C16:0, periplasm) (PG160abcpp)
   ATP [cytosol] + H2O [cytosol] + Phosphatidylglycerol (dihexadecanoyl, n-C16:0) [cytosol] -> ADP [cytosol] + H+ [cytosol] + Phosphate [cytosol] + Phosphatidylglycerol (dihexadecanoyl, n-C16:0) [periplasm]
   Genes: WP_028667036.1 or WP_028668041.1

66. Phosphatidylglycerol transport via ABC system (n-C16:1, periplasm) (PG161abcpp)
   ATP [cytosol] + H2O [cytosol] + Phosphatidylglycerol (dihexadec-9-enoyl, n-C16:1) [cytosol] -> ADP [cytosol] + H+ [cytosol] + Phosphate [cytosol] + Phosphatidylglycerol (dihexadec-9-enoyl, n-C16:1) [periplasm]
   Genes: WP_028667036.1 or WP_028668041.1

67. Phosphatidylglycerol transport via ABC system (n-C18:0, periplasm) (PG180abcpp)
   ATP [cytosol] + H2O [cytosol] + Phosphatidylglycerol (dioctadecanoyl, n-C18:0) [cytosol] -> ADP [cytosol] + H+ [cytosol] + Phosphate [cytosol] + Phosphatidylglycerol (dioctadecanoyl, n-C18:0) [periplasm]
   Genes: WP_028667036.1 or WP_028668041.1

68. Phosphatidylglycerol transport via ABC system (n-C18:1, periplasm) (PG181abcpp)
   ATP [cytosol] + H2O [cytosol] + Phosphatidylglycerol (dioctadec-11-enoyl, n-C18:1) [cytosol] -> ADP [cytosol] + H+ [cytosol] + Phosphate [cytosol] + Phosphatidylglycerol (dioctadec-11-enoyl, n-C18:1) [periplasm]
   Genes: WP_028667036.1 or WP_028668041.1

69. Phosphatidylglycerophosphate transport via ABC system (n-C16:0, periplasm) (PGP160abcpp)
   ATP [cytosol] + H2O [cytosol] + Phosphatidylglycerophosphate (dihexadecanoyl, n-C16:0) [cytosol] -> ADP [cytosol] + H+ [cytosol] + Phosphate [cytosol] + Phosphatidylglycerophosphate (dihexadecanoyl, n-C16:0) [periplasm]
   Genes: WP_028667036.1 or WP_028668041.1

70. Inorganic diphosphatase (one proton translocation) (periplasm) (PPA_1pp), EC 3.6.1.1
   H2O [cytosol] + Diphosphate [cytosol] -> 2 Phosphate [cytosol] + H+ [periplasm]
   Genes: WP_037327333.1

71. Na+/Propionate symporter (periplasm) (PPAt4pp)
   Sodium [periplasm] + Propionate (n-C3:0) [periplasm] -> Sodium [cytosol] + Propionate (n-C3:0) [cytosol]
   Genes: WP_028664660.1

72. L-proline reversible transport via proton symport (periplasm) (PROt2rpp)
   H+ [periplasm] + L-Proline [periplasm] <-> H+ [cytosol] + L-Proline [cytosol]
   Genes: WP_028667060.1

73. Na+/Proline-L symporter (periplasm) (PROt4pp)
   Sodium [periplasm] + L-Proline [periplasm] -> Sodium [cytosol] + L-Proline [cytosol]
   Genes: WP_028664660.1

74. L-rhamnose transport via proton symport (periplasm) (RMNtpp)
   H+ [periplasm] + L-Rhamnose [periplasm] -> H+ [cytosol] + L-Rhamnose [cytosol]
   Genes: WP_028663853.1

75. Salmochelin S4 transport via ABC system periplasm (SALCHS4abcpp)
   ATP [cytosol] + H2O [cytosol] + Salmochelin-S4 [cytosol] -> ADP [cytosol] + H+ [cytosol] + Phosphate [cytosol] + Salmochelin-S4 [periplasm]
   Genes: WP_037326721.1

76. Shikimate transport in via proton symport (periplasm) (SKMt2pp)
   H+ [periplasm] + Shikimate [periplasm] -> H+ [cytosol] + Shikimate [cytosol]
   Genes: WP_028667060.1

77. Taurine transport via ABC system (periplasm) (TAURabcpp), EC 3.6.3.36
   ATP [cytosol] + H2O [cytosol] + Taurine [periplasm] -> ADP [cytosol] + H+ [cytosol] + Phosphate [cytosol] + Taurine [cytosol]

78. L-valine reversible transport via proton symport (periplasm) (VALt2rpp)
   H+ [periplasm] + L-Valine [periplasm] <-> H+ [cytosol] + L-Valine [cytosol]

79. D-xylose transport in via proton symport (periplasm) (XYLt2pp)
   H+ [periplasm] + D-Xylose [periplasm] -> H+ [cytosol] + D-Xylose [cytosol]
   Genes: WP_028667467.1

80. L-arabinose transport via proton symport (periplasm) (ARBt2rpp)
   L-Arabinose [periplasm] + H+ [periplasm] <-> L-Arabinose [cytosol] + H+ [cytosol]

81. L-arabinose transport via proton antiport (periplasm) (ARBt3ipp)
   L-Arabinose [cytosol] + H+ [periplasm] -> H+ [cytosol] + L-Arabinose [periplasm]
   Genes: WP_051211173.1

82. Arsenate reversible transport via symport (periplasm) (ASO4rt2rpp)
   H+ [periplasm] + Arsenate [periplasm] <-> Arsenate [cytosol] + H+ [cytosol]

83. Arsenate transporter via sodium antiport (periplasm) (ASO4t4pp)
   Arsenate [cytosol] + Sodium [periplasm] -> Sodium [cytosol] + Arsenate [periplasm]
   Genes: WP_028664790.1

84. D-carnitine outward transport (H+ antiport) (CRNDt2rpp)
   D-Carnitine [periplasm] + H+ [periplasm] <-> D-Carnitine [cytosol] + H+ [cytosol]
   Genes: WP_028667060.1

85. L-carnitine/D-carnitine antiporter (periplasm) (CRNt8pp)
   D-Carnitine [cytosol] + L-Carnitine [periplasm] -> L-Carnitine [cytosol] + D-Carnitine [periplasm]

86. Indole transport via proton symport, irreversible (periplasm) (INDOLEt2pp)
   H+ [cytosol] + Indole [cytosol] -> H+ [periplasm] + Indole [periplasm]
   Genes: WP_028667292.1 or WP_028668329.1 or (WP_028667292.1 and WP_028667293.1) or (WP_028667292.1 and WP_028667293.1 and WP_028669040.1)

87. Indole transport via proton symport, reversible (periplasm) (INDOLEt2rpp)
   H+ [periplasm] + Indole [periplasm] <-> H+ [cytosol] + Indole [cytosol]

88. Lactose transport via proton aniport (periplasm) (LCTSt3ipp)
   Lactose [cytosol] + H+ [periplasm] -> H+ [cytosol] + Lactose [periplasm]
   Genes: WP_051211173.1

89. Lactose transport via proton symport (periplasm) (LCTStpp)
   H+ [periplasm] + Lactose [periplasm] <-> H+ [cytosol] + Lactose [cytosol]

Genes: WP_028666674.1, WP_028667060.1, WP_037328192.1, WP_051210899.1, WP_028666264.1, WP_028668462.1, WP_051211173.1, WP_028664790.1, WP_028667136.1, WP_063828402.1, WP_028664052.1, WP_028667675.1, WP_028667164.1, WP_028665840.1, WP_028665812.1, WP_037326484.1, WP_028665026.1, WP_028667282.1, WP_028665734.1, WP_028668284.1, WP_037326721.1, WP_028667091.1, WP_028669024.1, WP_028667292.1, WP_028668329.1, WP_028667293.1, WP_028669040.1, WP_028663481.1, WP_028667036.1, WP_028668041.1, WP_028668326.1, WP_028667737.1, WP_028663853.1, WP_028664642.1, WP_037327333.1, WP_028664660.1, WP_028667467.1